Organism: Celeribacter baekdonensis B30. Proteins placed by automatic annotation (unreviewed entries).

Sub-pathway: L-leucine from 3-methyl-2-oxobutanoate
Step 1 of 4: 2-isopropylmalate synthase (EC 2.3.3.13). Genes: leuA (B30_19253, K2IDF8)
  3-methyl-2-oxobutanoate + acetyl-CoA + H2O = (2S)-2-isopropylmalate + CoA + H(+) [RHEA:21524]
Step 2 of 4: 3-isopropylmalate dehydratase (EC 4.2.1.33). Genes: leuD (B30_01130, K2IVA0), leuC (B30_01120, K2JVF9)
  (2R,3S)-3-isopropylmalate = (2S)-2-isopropylmalate [RHEA:32287]
Step 3 of 4: 3-isopropylmalate dehydrogenase (EC 1.1.1.85). Genes: leuB (B30_01165, K2JGK5)
  (2R,3S)-3-isopropylmalate + NAD(+) = 4-methyl-2-oxopentanoate + CO2 + NADH [RHEA:32271]
Step 4 of 4: branched-chain-amino-acid transaminase (EC 2.6.1.42). Genes: ilvE (B30_01985, K2KAQ3)
  L-isoleucine + 2-oxoglutarate = (S)-3-methyl-2-oxopentanoate + L-glutamate [RHEA:24801]
  L-leucine + 2-oxoglutarate = 4-methyl-2-oxopentanoate + L-glutamate [RHEA:18321]
  L-valine + 2-oxoglutarate = 3-methyl-2-oxobutanoate + L-glutamate [RHEA:24813]

Pathway: L-leucine biosynthesis (amino-acid biosynthesis) in Celeribacter baekdonensis B30.
